Organism: Salvia bowleyana
Source: MapMan bin assignment (PLAZA 5.0)

Uridine/cytidine kinase (4):
SalBow1G0724, SalBow1G5172, SalBow4G2777, SalBow4G2799

MapMan bin: Nucleotide metabolism > pyrimidines > salvage pathway
Identifier: 6.2.2
Parent bin: Nucleotide metabolism > pyrimidines
Child terms with annotated genes: Nucleotide metabolism > pyrimidines > salvage pathway > uridine/cytidine kinase (UCK) (4)
